Organism: Citrus clementina
Source: MapMan bin assignment (PLAZA 5.0)

Genes assigned to this bin (1):
- LOC18047709 (quinolinate synthase, chloroplastic)

MapMan bin: Coenzyme metabolism > NAD/NADP biosynthesis > de-novo pathway > quinolinate synthase
Identifier: 7.9.1.2
Parent bin: Coenzyme metabolism > NAD/NADP biosynthesis > de-novo pathway
